TCA cycle (plant)

Organism: Corchorus olitorius
Source: Plant Reactome R-COL-1119533; GO: tricarboxylic acid cycle (GO:0006099)

Inferred computationally, by protein orthology, from the curated rice pathway; names of forms and residue numbers follow that pathway's proteins.

Parent pathway: Generation of precursor metabolites and energy

Steps in order:

1. oxaloacetate + acetyl-CoA + H2O => citrate + CoA-SH
Reaction: OA + Ac-CoA + H2O => CIT + CoA-SH
Compartment: mitochondrial matrix
Catalyst: A0A1R3HTZ0, obsolete citrate (Si)-synthase activity (EC 2.3.3.1)
Where:
  OA = oxaloacetate(2-)
  Ac-CoA = acetyl-CoA(4-)
  CIT = citrate(3-)
  CoA-SH = coenzyme A(4-)
Follows, from another pathway: pyruvate + CoA-SH + NAD+ => acetyl-CoA + CO2 + NADH + H+ (in Mitochondrial pyruvate metabolism)
Followed by: step 2

2. citrate <=> isocitrate
Reaction: CIT => ISCIT
Compartment: mitochondrial matrix
Catalyst: Homologues of aconitate hydratase 1 (LOC_OS08G09200.1), aconitate hydratase activity (EC 4.2.1.3)
Where:
  ISCIT = D-threo-isocitrate(3-)
  Homologues of aconitate hydratase 1 (LOC_OS08G09200.1) = any of A0A1R3ILJ6, A0A1R3HQ70
Followed by: step 3

3. isocitrate + NAD+ => 2-oxoglutarate + CO2 + NADH + H+
Reaction: ISCIT + NAD+ => 2OG + CO2 + NADH + H+
Compartment: mitochondrial matrix
Catalyst: IDH (NAD) complex, isocitrate dehydrogenase (NAD+) activity (EC 1.1.1.41)
Where:
  2OG = 2-oxoglutarate(2-)
  IDH (NAD) complex = complex of Homologues of IDH (NAD) r2 (LOC_OS04G40310.1, A0A1R3HTN6
  Homologues of IDH (NAD) r2 (LOC_OS04G40310.1 = any of A0A1R3JB07, A0A1R3ILN6
Followed by: step 4

4. 2-oxoglutarate + coA-SH + NAD+ => succinyl-CoA + CO2 + NADH + H+
Reaction: 2OG + CoA-SH + NAD+ => SUCC-CoA + CO2 + NADH + H+
Compartment: mitochondrial matrix
Catalyst: OGDH complex, obsolete oxoglutarate dehydrogenase (NAD+) activity (EC 1.2.1.105)
Where:
  SUCC-CoA = succinyl-CoA(5-)
  OGDH complex = complex of Homologues of 2-oxoglutarate dehydrogenase E1 component putative 2, Homologues of 2-oxoglutarate dehydrogenase E2 component putative, LPDE3
  Homologues of 2-oxoglutarate dehydrogenase E1 component putative 2 = any of A0A1R3JQD6, A0A1R3JPX9
  Homologues of 2-oxoglutarate dehydrogenase E2 component putative = any of A0A1R3KB99, A0A1R3H381
  LPDE3 = any of LPDE3-1 (LOC_OS01G22520.1), LPDE3-2 (LOC_OS05G06750.1)
Followed by: step 5

5. succinyl-CoA + ADP + orthophosphate => succinate + ATP + CoA-SH
Reaction: SUCC-CoA + ADP + Pi => SUCCA + ATP + CoA-SH
Compartment: mitochondrial matrix
Catalyst: SCS dimer, succinate-CoA ligase (ADP-forming) activity (EC 6.2.1.5)
Where:
  SUCCA = succinate(2-)
  SCS dimer = complex of A0A1R3GWN3, A0A1R3GLA2
Followed by: step 6

6. succinate + ubiquinone => fumarate + ubiquinol
Reaction: SUCCA [mitochondrial matrix] + CoQ [mitochondrial inner membrane] => FUMA [mitochondrial matrix] + QH2 [mitochondrial inner membrane]
Catalyst: SDH complex [mitochondrial inner membrane], succinate dehydrogenase (quinone) activity (EC 1.3.5.1)
Where:
  CoQ = coenzyme Q10
  FUMA = fumarate(2-)
  QH2 = ubiquinol
  SDH complex = complex of A0A1R3IPD1, Homologues of SDH2-1 (LOC_OS08G02640.1), Ghost homologue of SDH3 subunits, Ghost homologue of SDH4 (LOC_Os01g70980)
  Homologues of SDH2-1 (LOC_OS08G02640.1) = any of A0A1R3KAR8, A0A1R3HFN9
Followed by: step 7

7. fumarate + H2O <=> malate
Reaction: FUMA + H2O => MAL
Compartment: mitochondrial matrix
Catalyst: A0A1R3IHF8, fumarate hydratase activity (EC 4.2.1.2)
Where:
  MAL = (S)-malate(2-)
Followed by: step 8

8. MAL [mitochondrial matrix]->PYR [mitochondrial matrix]
Reaction: MAL + NAD+ => PYR + NADH + H+ + CO2
Compartment: mitochondrial matrix
Catalyst: A0A1R3K020, malate dehydrogenase (decarboxylating) (NAD+) activity (EC 1.1.1.39)
Where:
  PYR = pyruvate

Members (18): A0A1R3GKD4, A0A1R3GLA2, A0A1R3GWN3, A0A1R3H381, A0A1R3HFN9, A0A1R3HQ70, A0A1R3HTN6, A0A1R3HTZ0, A0A1R3IHF8, A0A1R3ILJ6, A0A1R3ILN6, A0A1R3IPD1, A0A1R3JB07, A0A1R3JPX9, A0A1R3JQD6, A0A1R3K020, A0A1R3KAR8, A0A1R3KB99